Organism: Paraburkholderia pallida. Proteins placed by automatic annotation (unreviewed entries).

Sub-pathway: biotin from 7,8-diaminononanoate
Step 1 of 2: dethiobiotin synthase (EC 6.3.3.3). Genes: bioD (E1956_07000, A0A4P7CMD8)
  (7R,8S)-7,8-diammoniononanoate + CO2 + ATP = (4R,5S)-dethiobiotin + ADP + phosphate + 3 H(+) [RHEA:15805]
Step 2 of 2: biotin synthase (EC 2.8.1.6). Genes: bioB (E1956_07005, A0A4V1AZ99)
  (4R,5S)-dethiobiotin + (sulfur carrier)-SH + 2 reduced [2Fe-2S]-[ferredoxin] + 2 S-adenosyl-L-methionine = (sulfur carrier)-H + biotin + 2 5'-deoxyadenosine + 2 L-methionine + 2 oxidized [2Fe-2S]-[ferredoxin] [RHEA:22060]

Not placed at a step:
Member: malonyl-[acyl-carrier protein] O-methyltransferase (EC 2.1.1.197). Genes: bioC (E1956_01540, A0A4P7CK14)
  malonyl-[ACP] + S-adenosyl-L-methionine = malonyl-[ACP] methyl ester + S-adenosyl-L-homocysteine [RHEA:17105]
Member: 8-amino-7-oxononanoate synthase (EC 2.3.1.47). Genes: bioF (E1956_06995, A0A4P7CSI3)
  6-carboxyhexanoyl-[ACP] + L-alanine + H(+) = (8S)-8-amino-7-oxononanoate + holo-[ACP] + CO2 [RHEA:42288]

Pathway: biotin biosynthesis (cofactor biosynthesis) in Paraburkholderia pallida.
